One subsystem of phaeogem Aureococcus anophagefferens, a genome-scale metabolic model of Aureococcus anophagefferens: 3 reactions and 4 genes.

- glutathione + a proteinogenic amino acid → an α-(γ-L-glutamyl)-L-amino acid + L-cysteinylglycine in the cytosol. RXN-6601, encoded by EGB08465.
- an α-(γ-L-glutamyl)-L-amino acid → an L-amino acid + 5-oxo-L-proline in the cytosol. gamma-glutamylcyclotransferase, encoded by EGB04911.
- ATP + 5-oxo-L-proline + 2 H2O → H+ + L-glutamate + phosphate + ADP in the cytosol. 5-Oxoproline amidohydrolase (ATP-hydrolysing), encoded by (EGB08829) or (EGB06059).

Subsystem: gamma-glutamyl cycle